A KEGG organism pathway
Organism: Thalassovita mediterranea (Prokaryotes > Bacteria > Alphaproteobacteria > Thalassovita)
Derived from the reference map by orthology, which does not show that the pathway is active here.

## Reactions
Cyclohexane-1-carboxylate => trans-4-Hydroxycyclohexanecarboxylate. Cyclohexane-1-carboxylate + 2 Reduced ferredoxin + Oxygen + 2 H+ <=> trans-4-Hydroxycyclohexanecarboxylate + 2 Oxidized ferredoxin + H2O (R13327, EC 1.14.15.40). Catalysed by 3-phenylpropionate/trans-cinnamate dioxygenase ferredoxin reductase component: KUV46_06410; ferredoxin, 2Fe-2S: KUV46_06415.
3-Hydroxypimeloyl-CoA => 3-Oxopimeloyl-CoA. 3-Hydroxypimeloyl-CoA + NAD+ <=> 3-Oxopimeloyl-CoA + NADH + H+ (R05305, EC 1.1.1.35). Catalysed by 3-hydroxyacyl-CoA dehydrogenase / enoyl-CoA hydratase / 3-hydroxybutyryl-CoA epimerase: KUV46_03020, KUV46_04255.
Crotonoyl-CoA => (S)-3-Hydroxybutanoyl-CoA. (S)-3-Hydroxybutanoyl-CoA <=> Crotonoyl-CoA + H2O (R03026, EC 4.2.1.17). Catalysed by enoyl-CoA hydratase: KUV46_03700; 3-hydroxyacyl-CoA dehydrogenase / enoyl-CoA hydratase / 3-hydroxybutyryl-CoA epimerase: KUV46_03020, KUV46_04255.
(S)-3-Hydroxybutanoyl-CoA => Acetoacetyl-CoA. (S)-3-Hydroxybutanoyl-CoA + NADP+ <=> Acetoacetyl-CoA + NADPH + H+ (R01976, EC 1.1.1.157). Catalysed by 3-hydroxybutyryl-CoA dehydrogenase: KUV46_04935.
Acetoacetyl-CoA => Acetyl-CoA. 2 Acetyl-CoA <=> CoA + Acetoacetyl-CoA (R00238, EC 2.3.1.9). Catalysed by acetyl-CoA C-acetyltransferase: KUV46_00005, KUV46_01325, KUV46_02050, KUV46_03015, KUV46_04245, KUV46_08800, KUV46_12260.

Name of this pathway: Benzoate degradation - Thalassovita mediterranea
KEGG pathway tmd00362
Class: Metabolism > Xenobiotics biodegradation and metabolism
